L-histidine biosynthesis in Haloarcula vallismortis ATCC 29715

Class: Amino-acid biosynthesis. Proteins placed by automatic annotation (unreviewed entries).

Sub-pathway: L-histidine from 5-phospho-alpha-D-ribose 1-diphosphate
Step 1 of 9: ATP phosphoribosyltransferase (EC 2.4.2.17). Genes: hisG (C437_06075, M0JP25)
  1-(5-phospho-beta-D-ribosyl)-ATP + diphosphate = 5-phospho-alpha-D-ribose 1-diphosphate + ATP [RHEA:18473]
Step 2 of 9: phosphoribosyl-ATP diphosphatase (EC 3.6.1.31). Genes: hisE (C437_03072, M0JTH8)
  1-(5-phospho-beta-D-ribosyl)-ATP + H2O = 1-(5-phospho-beta-D-ribosyl)-5'-AMP + diphosphate + H(+) [RHEA:22828]
Step 3 of 9: phosphoribosyl-AMP cyclohydrolase (EC 3.5.4.19). Genes: hisI (C437_08524, M0JG89)
  1-(5-phospho-beta-D-ribosyl)-5'-AMP + H2O = 1-(5-phospho-beta-D-ribosyl)-5-[(5-phospho-beta-D-ribosylamino)methylideneamino]imidazole-4-carboxamide [RHEA:20049]
Step 4 of 9: 1-(5-phosphoribosyl)-5-[(5-phosphoribosylamino)methylideneamino]imidazole-4-carboxamide isomerase (EC 5.3.1.16). Genes: hisA (C437_08549, M0JG94)
  1-(5-phospho-beta-D-ribosyl)-5-[(5-phospho-beta-D-ribosylamino)methylideneamino]imidazole-4-carboxamide = 5-[(5-phospho-1-deoxy-D-ribulos-1-ylimino)methylamino]-1-(5-phospho-beta-D-ribosyl)imidazole-4-carboxamide [RHEA:15469]
Step 5 of 9: imidazole glycerol-phosphate synthase (EC 4.3.2.10). Genes: hisF (C437_06828, M0JMX4)
  5-[(5-phospho-1-deoxy-D-ribulos-1-ylimino)methylamino]-1-(5-phospho-beta-D-ribosyl)imidazole-4-carboxamide + L-glutamine = D-erythro-1-(imidazol-4-yl)glycerol 3-phosphate + 5-amino-1-(5-phospho-beta-D-ribosyl)imidazole-4-carboxamide + L-glutamate + H(+) [RHEA:24793]
Step 5 of 9: imidazole glycerol-phosphate synthase (EC 4.3.2.10); glutaminase (EC 3.5.1.2). Genes: hisH (C437_05875, M0JNY0)
  5-[(5-phospho-1-deoxy-D-ribulos-1-ylimino)methylamino]-1-(5-phospho-beta-D-ribosyl)imidazole-4-carboxamide + L-glutamine = D-erythro-1-(imidazol-4-yl)glycerol 3-phosphate + 5-amino-1-(5-phospho-beta-D-ribosyl)imidazole-4-carboxamide + L-glutamate + H(+) [RHEA:24793]
  L-glutamine + H2O = L-glutamate + NH4(+) [RHEA:15889]
Step 6 of 9: imidazoleglycerol-phosphate dehydratase (EC 4.2.1.19). Genes: hisB (C437_14732, M0J651)
  D-erythro-1-(imidazol-4-yl)glycerol 3-phosphate = 3-(imidazol-4-yl)-2-oxopropyl phosphate + H2O [RHEA:11040]
Step 7 of 9: histidinol-phosphate transaminase (EC 2.6.1.9). Genes: hisC (C437_04226, M0JLV2)
  L-histidinol phosphate + 2-oxoglutarate = 3-(imidazol-4-yl)-2-oxopropyl phosphate + L-glutamate [RHEA:23744]
Step 9 of 9: histidinol dehydrogenase (EC 1.1.1.23). Genes: hisD (C437_09088, M0JGX0)
  L-histidinol + 2 NAD(+) + H2O = L-histidine + 2 NADH + 3 H(+) [RHEA:20641]
